Glutathione metabolism in Roseobacter cerasinus

Class: Sulfur metabolism. Proteins placed by automatic annotation (unreviewed entries).

Member: glutathione gamma-glutamate hydrolase (EC 3.4.19.13); gamma-glutamyltransferase (EC 2.3.2.2). Genes: ggt_1 (So717_00540, A0A640VMI7)
  glutathione + H2O = L-cysteinylglycine + L-glutamate [RHEA:28807]
  an N-terminal (5-L-glutamyl)-[peptide] + an alpha-amino acid = 5-L-glutamyl amino acid + an N-terminal L-alpha-aminoacyl-[peptide] [RHEA:23904]
  an S-substituted glutathione + H2O = an S-substituted L-cysteinylglycine + L-glutamate [RHEA:59468]
